Phagosome - Dichomitus squalens
KEGG pathway dsq04145
Organism: Dichomitus squalens (Eukaryotes > Fungi > Basidiomycetes > Agaricomycetes)
Derived from the reference map by orthology, which does not show that the pathway is active here.
Class: Cellular Processes > Transport and catabolism

Phagocytosis is the process of taking in relatively large particles by a cell, and is a central mechanism in the tissue remodeling, inflammation, and defense against infectious agents. A phagosome is formed when the specific receptors on the phagocyte surface recognize ligands on the particle surface. After formation, nascent phagosomes progressively acquire digestive characteristics. This maturation of phagosomes involves regulated interaction with the other membrane organelles, including recycling endosomes, late endosomes and lysosomes. The fusion of phagosomes and lysosomes releases toxic products that kill most bacteria and degrade them into fragments. However, some bacteria have strategies to escape the bactericidal mechanisms associated with phagocytosis and survive within host phagocytes.

## Interactions and regulation (reference wiring, genes placed by orthology)
  DICSQDRAFT_176402 [RAB5C]/DICSQDRAFT_76541 [RAB5C] binds DICSQDRAFT_99615 [PIK3C3].
  The complex of DICSQDRAFT_144831 [DYNC1I]/DICSQDRAFT_180221 [DYNC1LI] + DICSQDRAFT_130795 [RAB7A]/DICSQDRAFT_39552 [RAB7A] binds the complex of DICSQDRAFT_154075 [TUBA]/DICSQDRAFT_135086 [TUBA] + DICSQDRAFT_152931 [TUBB]/DICSQDRAFT_137089 [TUBB].
  DICSQDRAFT_154075 [TUBA]/DICSQDRAFT_135086 [TUBA] binds DICSQDRAFT_152931 [TUBB]/DICSQDRAFT_137089 [TUBB].

## Genes
  DICSQDRAFT_61289: snare protein syntaxin 18/UFE1 [K08492]
  DICSQDRAFT_103226: protein transport protein Sec22 [K08517]
  DICSQDRAFT_176402: ras-domain-containing protein [K07889]
  DICSQDRAFT_76541: GTP-binding protein RAB5 [K07889]
  DICSQDRAFT_99615: atypical/PIKK/PI3K protein kinase [K00914; EC 2.7.1.137]
  DICSQDRAFT_109700: ubiquitin binding protein [K12182]
  DICSQDRAFT_103865: V-type ATPase [K02145; EC 7.1.2.2]
  DICSQDRAFT_83032: V-type ATPase [K02147]
  DICSQDRAFT_130766: ATPase V1 complex subunit C [K02148]
  DICSQDRAFT_77624: hypothetical protein [K02149]
  DICSQDRAFT_54120: V-type ATPase [K02152]
  DICSQDRAFT_166703: hypothetical protein [K02153]
  DICSQDRAFT_169096: H+-ATPase subunit [K02154]
  DICSQDRAFT_153923: ATPase V0 complex subunit D [K02146]
  DICSQDRAFT_146140: ATPase V1 complex subunit H [K02144]
  DICSQDRAFT_168276: V-type ATPase [K02155]
  DICSQDRAFT_113769: V-type ATPase [K02155]
  DICSQDRAFT_141749: hypothetical protein [K03661]
  DICSQDRAFT_130795: hypothetical protein [K07897; EC 3.6.5.2]
  DICSQDRAFT_39552: hypothetical protein [K07897; EC 3.6.5.2]
  DICSQDRAFT_144831: WD40 repeat-like protein [K10415]
  DICSQDRAFT_180221: dynein light intermediate chain [K10416]
  DICSQDRAFT_154075: alpha2 tubulin [K07374]
  DICSQDRAFT_135086: tubulin alpha [K07374]
  DICSQDRAFT_152931: beta-tubulin 2 [K07375]
  DICSQDRAFT_137089: beta-tubulin 1 tubb1 [K07375]
  DICSQDRAFT_96191: hypothetical protein [K00921; EC 2.7.1.150]
  DICSQDRAFT_104978: hypothetical protein [K00921; EC 2.7.1.150]
  DICSQDRAFT_47451: mannose 6-phosphate receptor domain-containing protein [K10089]
  DICSQDRAFT_174302: SecY protein [K10956]
  DICSQDRAFT_101588: Pre protein translocase Sec Sec61-beta subunit [K09481]
  DICSQDRAFT_164703: secE/sec61-gamma protein [K07342]
  DICSQDRAFT_45908: calnexin [K08054]
  DICSQDRAFT_169781: NADPH oxidase isoform 2 [K21421; EC 1.-.-.-]
